Lactiplantibacillus paraplantarum IBB3436
=========================================

Carbohydrate-active enzymes of this genome, by CAZy family (locus or protein name [GenBank protein]).
Taxonomy ID: 60520
Lineage: cellular organisms; Bacteria; Bacillati; Bacillota; Bacilli; Lactobacillales; Lactobacillaceae; Lactiplantibacillus
Glycoside Hydrolases (GH) in 60 proteins; GlycosylTransferases (GT) in 40 proteins; Carbohydrate Esterases (CE) in 1 proteins; Auxiliary Activitys (AA) in 1 proteins; Carbohydrate-Binding Modules (CBM) in 13 proteins

GH1 (10): SM151_11940 [XWW59914.1]; SM151_13370 [XWW60180.1]; SM151_11945 [XWW59915.1]; SM151_12915 [XWW60093.1]; SM151_15000 [XWW60483.1]; SM151_14980 [XWW60479.1]; SM151_14995 [XWW60482.1]; SM151_06285 [XWW61767.1]; SM151_01845 [XWW60955.1]; SM151_15370 [XWW60551.1]
GH2 (1): SM151_14775 [XWW60438.1]
GH4 (1): SM151_13245 [XWW60157.1]
GH13 (9): SM151_01180 (TreC) [XWW60825.1]; SM151_15365 [XWW60550.1]; SM151_00890 [XWW62073.1]; SM151_13825 [XWW60265.1]; SM151_00820 [XWW60757.1]; SM151_00115 [XWW60622.1]; SM151_15425 [XWW60562.1]; SM151_00845 [XWW60761.1]; SM151_00905 [XWW60771.1]
GH20 (2): SM151_06435 [XWW61795.1]; SM151_15450 [XWW60567.1]
GH25 (5): SM151_07905 [XWW59177.1]; SM151_06145 [XWW61744.1]; SM151_04605 [XWW61469.1]; SM151_13170 [XWW60144.1]; SM151_12100 [XWW62138.1]
GH25+CBM50 (2): SM151_04925 [XWW61527.1]; SM151_10480 [XWW59639.1]
GH32 (1): SM151_00880 [XWW60767.1]
GH36 (3): SM151_14700 [XWW60424.1]; SM151_14785 [XWW60440.1]; SM151_00870 [XWW60765.1]
GH38 (1): SM151_15380 [XWW60553.1]
GH42 (1): SM151_14695 [XWW60423.1]
GH65 (6): SM151_00130 [XWW60625.1]; SM151_07765 [XWW62049.1]; SM151_14865 [XWW60456.1]; SM151_00855 [XWW60763.1]; SM151_14880 [XWW60459.1]; SM151_15015 [XWW60485.1]
GH73 (2): SM151_04500 [XWW61448.1]; SM151_11395 [XWW59807.1]
GH78 (3): SM151_07450 [XWW61992.1]; SM151_14730 [XWW60429.1]; SM151_14720 [XWW60427.1]
GH92 (1): SM151_15395 [XWW60556.1]
GH125 (1): SM151_15385 [XWW60554.1]
GH126 (1): SM151_02930 [XWW61157.1]
GH170 (2): SM151_14975 [XWW60478.1]; SM151_11895 [XWW59906.1]
GHnc (3): SM151_10505 [XWW59644.1]; SM151_05055 [XWW61552.1]; SM151_04900 [XWW61522.1]
GT2 (15): SM151_09285 [XWW62126.1]; SM151_05175 [XWW61575.1]; SM151_05015 [XWW61544.1]; SM151_05130 [XWW61566.1]; SM151_01715 [XWW60930.1]; SM151_05060 [XWW61553.1]; SM151_06400 [XWW61788.1]; SM151_05170 [XWW61574.1]; SM151_11965 [XWW59919.1]; SM151_11670 [XWW59861.1]; SM151_06865 [XWW61878.1]; SM151_06460 [XWW61800.1]; SM151_02945 [XWW62082.1]; SM151_06455 [XWW61799.1]; SM151_09040 [XWW59387.1]
GT4 (12): SM151_12230 (Asp1) [XWW59965.1]; SM151_05440 [XWW61625.1]; SM151_10825 (fragment) [XWW59698.1]; SM151_05025 [XWW61546.1]; SM151_10885 [XWW59710.1]; SM151_12235 [XWW59966.1]; SM151_05145 [XWW61569.1]; SM151_05435 [XWW61624.1]; SM151_05620 (Asp1) [XWW61645.1]; SM151_05020 [XWW61545.1]; SM151_05625 [XWW61646.1]; SM151_11440 [XWW62136.1]
GT5 (1): SM151_00105 (GlgA) [XWW60620.1]
GT26 (1): SM151_02370 [XWW61048.1]
GT28 (1): SM151_09495 (MurG) [XWW59475.1]
GT35 (1): SM151_00110 [XWW60621.1]
GT51 (2): SM151_07855 [XWW62066.1]; SM151_06330 [XWW61776.1]
GT111 (1): SM151_05210 [XWW61582.1]
GT113 (1): SM151_05045 [XWW61550.1]
GT119 (3): SM151_09060 [XWW59391.1]; SM151_10290 [XWW59602.1]; SM151_09275 [XWW59432.1]
GT125 (2): SM151_05040 [XWW61549.1]; SM151_05195 [XWW61579.1]
CE9 (1): SM151_02360 (NagA) [XWW61046.1]
AA10 (1): SM151_07645 [XWW62027.1]
CBM34+GH13 (1): SM151_11850 [XWW59897.1]
CBM48+GH13 (1): SM151_00090 (GlgB) [XWW60617.1]
CBM50 (5): SM151_08380 [XWW59265.1]; SM151_14510 [XWW60388.1]; SM151_01340 [XWW60855.1]; SM151_12240 [XWW59967.1]; SM151_12245 (fragment) [XWW59968.1]
CBM50+CBM50 (1): SM151_09370 [XWW59450.1]
CBM50+GHnc (3): SM151_01335 [XWW60854.1]; SM151_12930 [XWW60096.1]; SM151_12935 [XWW60097.1]